L-methionine biosynthesis via salvage pathway in Stakelama tenebrarum

Class: Amino-acid biosynthesis. Proteins placed by automatic annotation (unreviewed entries).

Sub-pathway: S-methyl-5-thio-alpha-D-ribose 1-phosphate from S-methyl-5'-thioadenosine (phosphorylase route)
Step 1 of 1: S-methyl-5'-thioadenosine phosphorylase (EC 2.4.2.28). Genes: mtnP (G5C33_05475, A0A6G6Y2W9)
  S-methyl-5'-thioadenosine + phosphate = 5-(methylsulfanyl)-alpha-D-ribose 1-phosphate + adenine [RHEA:11852]

Sub-pathway: L-methionine from S-methyl-5-thio-alpha-D-ribose 1-phosphate
Step 1 of 6: S-methyl-5-thioribose-1-phosphate isomerase (EC 5.3.1.23). Genes: mtnA (G5C33_08890, A0A6G6Y4V8)
  5-(methylsulfanyl)-alpha-D-ribose 1-phosphate = 5-(methylsulfanyl)-D-ribulose 1-phosphate [RHEA:19989]
  5-deoxy-alpha-D-ribose 1-phosphate = 5-deoxy-D-ribulose 1-phosphate [RHEA:61296]
Step 2 of 6: methylthioribulose 1-phosphate dehydratase (EC 4.2.1.109). Genes: mtnB (G5C33_08875, A0A6G6Y580)
  5-(methylsulfanyl)-D-ribulose 1-phosphate = 5-methylsulfanyl-2,3-dioxopentyl phosphate + H2O [RHEA:15549]
Step 3 of 6: acireductone synthase (EC 3.1.3.77). Genes: mtnC (G5C33_08885, A0A6G6Y4Q1)
  5-methylsulfanyl-2,3-dioxopentyl phosphate + H2O = 1,2-dihydroxy-5-(methylsulfanyl)pent-1-en-3-one + phosphate [RHEA:21700]
Step 5 of 6: acireductone dioxygenase (Fe(2+)-requiring) (EC 1.13.11.54); acireductone dioxygenase (Ni(2+)-requiring) (EC 1.13.11.53). Genes: mtnD (G5C33_08880, A0A6G6Y4Q6)
  1,2-dihydroxy-5-(methylsulfanyl)pent-1-en-3-one + O2 = 4-methylsulfanyl-2-oxobutanoate + formate + 2 H(+) [RHEA:24504]
  1,2-dihydroxy-5-(methylsulfanyl)pent-1-en-3-one + O2 = 3-(methylsulfanyl)propanoate + CO + formate + 2 H(+) [RHEA:14161]
